Thiamine diphosphate biosynthesis in Flavobacterium fryxellicola

Class: Cofactor biosynthesis. Proteins placed by automatic annotation (unreviewed entries).

Sub-pathway: thiamine phosphate from 4-amino-2-methyl-5-diphosphomethylpyrimidine and 4-methyl-5-(2-phosphoethyl)-thiazole
Step 1 of 1: thiamine phosphate synthase (EC 2.5.1.3). Genes: thiE (FBFR_10045, A0A167XAU8)
  2-[(2R,5Z)-2-carboxy-4-methylthiazol-5(2H)-ylidene]ethyl phosphate + 4-amino-2-methyl-5-(diphosphooxymethyl)pyrimidine + 2 H(+) = thiamine phosphate + CO2 + diphosphate [RHEA:47844]
  4-methyl-5-(2-phosphooxyethyl)-thiazole + 4-amino-2-methyl-5-(diphosphooxymethyl)pyrimidine + H(+) = thiamine phosphate + diphosphate [RHEA:22328]
  2-(2-carboxy-4-methylthiazol-5-yl)ethyl phosphate + 4-amino-2-methyl-5-(diphosphooxymethyl)pyrimidine + 2 H(+) = thiamine phosphate + CO2 + diphosphate [RHEA:47848]

Sub-pathway: thiamine diphosphate from thiamine phosphate
Step 1 of 1: thiamine-phosphate kinase (EC 2.7.4.16). Genes: thiL (FBFR_00505, A0A168ACW2)
  thiamine phosphate + ATP = thiamine diphosphate + ADP [RHEA:15913]

Not placed at a step:
Member: phosphomethylpyrimidine synthase (EC 4.1.99.17). Genes: thiC (FBFR_10030, A0A167XAP4)
  5-amino-1-(5-phospho-beta-D-ribosyl)imidazole + S-adenosyl-L-methionine = 4-amino-2-methyl-5-(phosphooxymethyl)pyrimidine + CO + 5'-deoxyadenosine + formate + L-methionine + 3 H(+) [RHEA:24840]
Member: thiazole synthase (EC 2.8.1.10). Genes: thiG (FBFR_10050, A0A167XAV1)
  [ThiS sulfur-carrier protein]-C-terminal-Gly-aminoethanethioate + 2-iminoacetate + 1-deoxy-D-xylulose 5-phosphate = [ThiS sulfur-carrier protein]-C-terminal Gly-Gly + 2-[(2R,5Z)-2-carboxy-4-methylthiazol-5(2H)-ylidene]ethyl phosphate + 2 H2O + H(+) [RHEA:26297]
